Reactions with no subsystem in Hypericibacter adhaerens (part 2 of 2)
Subsystem of Hypericibacter-adhaerens (paromita98/RECONSTRUCTION-OF-GENOME-SCALE-METABOLIC-MODEL), a genome-scale metabolic model of Hypericibacter adhaerens. It holds 204 reactions and 138 genes.

94. rxn11334 (rxn11334_c0)
   H+ [extracellular space] + Nicotinamide [extracellular space] <-> H+ [cytosol] + Nicotinamide [cytosol]
   Genes: NZ_CP042582_1_4431874_4430525

95. transport of lactate [extraorganism-cytosol](secondary symport) (rxn12365_c0)
   H+ [extracellular space] + L-Lactate [periplasm] <-> H+ [cytosol] + L-Lactate [cytosol]
   Genes: NZ_CP042582_1_1658465_1660105

96. L-lactate reversible transport via proton symport (rxn05602_c0)
   H+ [extracellular space] + L-Lactate [extracellular space] <-> H+ [cytosol] + L-Lactate [cytosol]
   Genes: NZ_CP042582_1_1658465_1660105

97. L-lactate transport out via proton antiport (rxn10818_c0)
   L-Lactate [cytosol] + H+ [extracellular space] -> H+ [cytosol] + L-Lactate [extracellular space]
   Genes: NZ_CP042582_1_1658465_1660105

98. transport of fumarate [extraorganism-cytosol](secondary symport) (rxn12423_c0)
   H+ [extracellular space] + Fumarate [periplasm] <-> H+ [cytosol] + Fumarate [cytosol]
   Genes: NZ_CP042582_1_2650091_2652076 or NZ_CP042582_1_3446879_3448123

99. Transport of dicarboxylates, extracellular (rxn05561_c0), EC 2.A.56.-.-
   2 H+ [extracellular space] + Fumarate [extracellular space] <-> 2 H+ [cytosol] + Fumarate [cytosol]
   Genes: NZ_CP042582_1_2650091_2652076 or NZ_CP042582_1_3446879_3448123

100. FUMt3 (rxn10901_c0)
   Fumarate [cytosol] + H+ [extracellular space] -> H+ [cytosol] + Fumarate [extracellular space]
   Genes: NZ_CP042582_1_2650091_2652076 or NZ_CP042582_1_3446879_3448123

101. transport of benzoate [periplasm-cytosol](secondary symport) irreversible (rxn12435_c0)
   H+ [extracellular space] + Benzoate [extracellular space] <-> H+ [cytosol] + Benzoate [cytosol]
   Genes: NZ_CP042582_1_3446879_3448123

102. transport of fe+2 [extraorganism-cytosol](secondary symport) (rxn12504_c0)
   H+ [extracellular space] + Fe2+ [periplasm] -> H+ [cytosol] + Fe2+ [cytosol]
   Genes: NZ_CP042582_1_3367864_3366626 or NZ_CP042582_1_3371265_3372563 or NZ_CP042582_1_3838635_3837541 or NZ_CP042582_1_4186451_4185642

103. Transport of Fe2+ (rxn08473_c0)
   H+ [extracellular space] + Fe2+ [extracellular space] <-> H+ [cytosol] + Fe2+ [cytosol]
   Genes: NZ_CP042582_1_3367864_3366626 or NZ_CP042582_1_3371265_3372563 or NZ_CP042582_1_3838635_3837541 or NZ_CP042582_1_4186451_4185642

104. iron (Fe+2) transport out via proton antiport (periplasm) (rxn08474_c0)
   Fe2+ [cytosol] + H+ [extracellular space] -> H+ [cytosol] + Fe2+ [extracellular space]
   Genes: NZ_CP042582_1_3367864_3366626 or NZ_CP042582_1_3371265_3372563 or NZ_CP042582_1_3838635_3837541 or NZ_CP042582_1_4186451_4185642

105. iron (II) transport via ABC system (rxn05555_c0)
   H2O [cytosol] + ATP [cytosol] + Fe2+ [extracellular space] -> Phosphate [cytosol] + H+ [cytosol] + Fe2+ [cytosol] + ADP [cytosol]
   Genes: NZ_CP042582_1_1211346_1210375 or NZ_CP042582_1_1708178_1706007 or NZ_CP042582_1_2161914_2163458 or NZ_CP042582_1_2163508_2164338 or NZ_CP042582_1_2217888_2218790 or NZ_CP042582_1_2614832_2612835 or NZ_CP042582_1_3160685_3159648 or NZ_CP042582_1_3529646_3528624 or NZ_CP042582_1_4768229_4766487 or NZ_CP042582_1_5247734_5245953 or NZ_CP042582_1_5326738_5325794 or NZ_CP042582_1_5811891_5812727

106. Itaconate transport via proton symport (rxn12562_c0)
   2 H+ [extracellular space] + Itaconate [extracellular space] <-> 2 H+ [cytosol] + Itaconate [cytosol]
   Genes: NZ_CP042582_1_2650091_2652076 or NZ_CP042582_1_3446849_3448144

107. Agmatine transport via proton antiport (rxn12597_c0)
   Agmatine [cytosol] + 2 H+ [extracellular space] -> 2 H+ [cytosol] + Agmatine [extracellular space]
   Genes: NZ_CP042582_1_825590_826804

108. NADP transporter (rxn13360_c0)
   NADP [cytosol] <-> NADP [extracellular space]
   Genes: NZ_CP042582_1_4431874_4430525

109. NADH-Ubiquinone Oxidoreductase (Na+ translocating) (rxn13753_c0)
   H+ [cytosol] + NADH [cytosol] + 2 Na+ [cytosol] + Ubiquinone-8 [cytosol] -> NAD [cytosol] + 2 Na+ [extracellular space] + Ubiquinol-8 [cytosol]
   Genes: NZ_CP042582_1_2157287_2160379 or NZ_CP042582_1_2534248_2535876 or NZ_CP042582_1_2901548_2902954 or NZ_CP042582_1_3132495_3129427 or NZ_CP042582_1_3377634_3376492 or NZ_CP042582_1_3446849_3448144 or NZ_CP042582_1_5790741_5787847 or NZ_CP042582_1_687108_685759 or NZ_CP042582_1_706085_702900

110. Arsenite transporter (rxn13759_c0)
   H+ [extracellular space] + Arsenate [extracellular space] <-> H+ [cytosol] + Arsenate [cytosol]
   Genes: NZ_CP042582_1_1685819_1684788

111. 4-Aminobutyrate transport via ABC system (rxn13794_c0)
   H2O [cytosol] + ATP [cytosol] + GABA [extracellular space] -> Phosphate [cytosol] + H+ [cytosol] + ADP [cytosol] + GABA [cytosol]
   Genes: NZ_CP042582_1_3035474_3034458 or NZ_CP042582_1_5063722_5064789

112. D-mannose transport via ABC system (rxn13849_c0)
   H2O [cytosol] + ATP [cytosol] + D-Mannose [extracellular space] -> Phosphate [cytosol] + H+ [cytosol] + ADP [cytosol] + D-Mannose [cytosol]
   Genes: NZ_CP042582_1_1174458_1175522 or NZ_CP042582_1_4856798_4857865 or NZ_CP042582_1_5377945_5378895

113. D-mannitol transport via ABC system (rxn13853_c0)
   H2O [cytosol] + ATP [cytosol] + D-Mannitol [extracellular space] -> Phosphate [cytosol] + H+ [cytosol] + ADP [cytosol] + D-Mannitol [cytosol]
   Genes: NZ_CP042582_1_1185364_1184282

114. Deoxycholate transporter (rxn43262_c0)
   H+ [cytosol] + Deoxycholate [cytosol] <-> H+ [extracellular space] + Deoxycholate [extracellular space]
   Genes: NZ_CP042582_1_1719583_1718138 or NZ_CP042582_1_2157287_2160379 or NZ_CP042582_1_3132495_3129427 or NZ_CP042582_1_3975779_3974538 or NZ_CP042582_1_706085_702900

115. H2Ot5 (rxn05319_c0)
   H2O [extracellular space] <-> H2O [cytosol]

116. CO2 transporter via diffusion (rxn05467_c0)
   CO2 [extracellular space] <-> CO2 [cytosol]

117. O2 transport via diffusion (rxn05468_c0)
   O2 [extracellular space] <-> O2 [cytosol]

118. 5-Methylthio-D-ribose transport in/out via proton symport (rxn05481_c0)
   H+ [extracellular space] + 5-Methylthio-D-ribose [extracellular space] <-> H+ [cytosol] + 5-Methylthio-D-ribose [cytosol]

119. propionate transp or t in via proton symp or t (rxn05634_c0), EC 2.A.20.-.-
   H+ [extracellular space] + Propionate [extracellular space] <-> H+ [cytosol] + Propionate [cytosol]

120. (R)-Propane-1,2-diol transport via diffusion (extracellular to periplasm) (rxn07919_c0)
   (R)-1,2-Propanediol [cytosol] <-> (R)-1,2-Propanediol [extracellular space]

121. (S)-Propane-1,2-diol transport via diffusion (extracellular to periplasm) (rxn07921_c0)
   1,2-Propanediol [cytosol] <-> 1,2-Propanediol [extracellular space]

122. acetaldehyde transport via diffusion (extracellular to periplasm) (rxn08032_c0)
   Acetaldehyde [cytosol] <-> Acetaldehyde [extracellular space]

123. Cyanide transport via diffusion (extracellular to periplasm) (rxn08276_c0)
   HCN [cytosol] <-> HCN [extracellular space]

124. Dimethyl sulfoxide transport via diffusion (extracellular to periplasm) (rxn08358_c0)
   DMSO [cytosol] <-> DMSO [extracellular space]

125. Dimethyl sulfide transport via diffusion (extracellular to periplasm) (rxn08359_c0)
   Methyl sulfide [cytosol] <-> Methyl sulfide [extracellular space]

126. ethanol transport via diffusion (extracellular to periplasm) (rxn08428_c0)
   Ethanol [cytosol] <-> Ethanol [extracellular space]

127. formaldehyde transport via diffusion (extracellular to periplasm) (rxn08461_c0)
   Formaldehyde [cytosol] <-> Formaldehyde [extracellular space]

128. Glyceraldehyde transport via diffusion (extracellular to periplasm) (rxn08635_c0)
   D-Glyceraldehyde [cytosol] <-> D-Glyceraldehyde [extracellular space]

129. hydrogen peroxide transport via diffusion (external) (rxn08685_c0)
   H2O2 [cytosol] <-> H2O2 [extracellular space]

130. h2s transport (periplasm) (rxn08689_c0)
   H+ [cytosol] + H2S [cytosol] <-> H+ [extracellular space] + H2S [extracellular space]

131. hydrogen transport via diffusion (extracellular to periplasm) (rxn08691_c0)
   H2 [cytosol] <-> H2 [extracellular space]

132. Indole transport via diffusion (extracellular to periplasm) (rxn08751_c0)
   indol [cytosol] <-> indol [extracellular space]

133. molybdate transport via diffusion (extracellular to periplasm) (rxn08956_c0)
   Molybdate [cytosol] <-> Molybdate [extracellular space]

134. nitrious oxide transport via diffusion (extracellular to periplasm) (rxn08966_c0)
   Nitrous oxide [cytosol] <-> Nitrous oxide [extracellular space]

135. nitric oxide transport via diffusion (extracellular to periplasm) (rxn09008_c0)
   NO [cytosol] <-> NO [extracellular space]

136. propanal transport via diffusion (extracellular to periplasm) (rxn09169_c0)
   Propanal [cytosol] <-> Propanal [extracellular space]

137. Trimethylamine N-oxide transport via diffusion (extracellular to periplasm) (rxn09317_c0)
   (CH3)3NO [cytosol] <-> (CH3)3NO [extracellular space]

138. Methanethiol Transport (rxn10470_c0)
   MTTL [extracellular space] <-> MTTL [cytosol]

139. Methane Transport (rxn10471_c0)
   Methane [extracellular space] <-> Methane [cytosol]

140. CO transporter via diffusion (rxn10480_c0)
   H+ [extracellular space] + CO [cytosol] <-> H+ [cytosol] + CO [extracellular space]

141. Methanol diffusion (rxn10570_c0)
   Methanol [extracellular space] <-> Methanol [cytosol]

142. Nitrogen exchange, diffusion (rxn10577_c0)
   N2 [extracellular space] <-> N2 [cytosol]

143. Ex16 (rxn31154_c0)
   hn [extracellular space] <-> hn [cytosol]

144. TrnRxn_cpd03662 (rxn39175_c0)
   n-Butanol [cytosol] <-> n-Butanol [extracellular space]

145. Acetone diffusion (rxn90022_c0)
   Acetone [cytosol] <-> Acetone [extracellular space]

146. rxn90023_c0
   1,3-Propanediol [cytosol] <-> 1,3-Propanediol [extracellular space]

147. Butyrate transport via proton symport, reversible (rxn05683_c0)
   H+ [extracellular space] + Butyrate [extracellular space] <-> H+ [cytosol] + Butyrate [cytosol]

148. Indole-3-Propionate transport (rxn90116_c0)
   H+ [cytosol] + 3-(1H-indol-3-yl)propanoate [cytosol] <-> H+ [extracellular space] + 3-(1H-indol-3-yl)propanoate [extracellular space]

149. 3-phenylpropionate transport via proton symport, reversible (periplasm) (rxn09182_c0)
   H+ [extracellular space] + Phenylpropanoate [extracellular space] <-> H+ [cytosol] + Phenylpropanoate [cytosol]

150. Phloretate-transport (rxn90117_c0)
   H+ [cytosol] + Phloretate [cytosol] <-> H+ [extracellular space] + Phloretate [extracellular space]

151. Heme transport via ABC system (rxn05148_c0)
   H2O [cytosol] + ATP [cytosol] + Heme [extracellular space] -> Phosphate [cytosol] + H+ [cytosol] + ADP [cytosol] + Heme [cytosol]
   Genes: NZ_CP042582_1_1251100_1249565 or NZ_CP042582_1_4768229_4766487

152. heme-transporting ATPase (rxn09115_c0), EC 3.6.3.41
   H2O [cytosol] + ATP [cytosol] + Heme [cytosol] -> Phosphate [cytosol] + H+ [cytosol] + ADP [cytosol] + Heme [extracellular space]
   Genes: NZ_CP042582_1_1251100_1249565 or NZ_CP042582_1_4768229_4766487

153. zinc transport via ABC system (rxn05150_c0), EC 3.A.1.15.-, 7.2.2.s
   H2O [cytosol] + ATP [cytosol] + Zn2+ [extracellular space] -> Phosphate [cytosol] + H+ [cytosol] + ADP [cytosol] + Zn2+ [cytosol]
   Genes: NZ_CP042582_1_1708178_1706007 or NZ_CP042582_1_4204697_4202616 or NZ_CP042582_1_4376804_4374879 or NZ_CP042582_1_5731891_5730140 or NZ_CP042582_1_5811891_5812727

154. Zn2+-exporting ATPase (rxn09388_c0), EC 3.6.3.5, 7.2.2.j
   H2O [cytosol] + ATP [cytosol] + Zn2+ [cytosol] -> Phosphate [cytosol] + H+ [cytosol] + ADP [cytosol] + Zn2+ [extracellular space]
   Genes: NZ_CP042582_1_1708178_1706007 or NZ_CP042582_1_4204697_4202616 or NZ_CP042582_1_4376804_4374879 or NZ_CP042582_1_5731891_5730140 or NZ_CP042582_1_5811891_5812727

155. zinc (Zn+2) transport out via proton antiport (periplasm) (rxn09389_c0)
   Zn2+ [cytosol] + 2 H+ [extracellular space] <-> 2 H+ [cytosol] + Zn2+ [extracellular space]
   Genes: NZ_CP042582_1_2157287_2160379 or NZ_CP042582_1_3132495_3129427 or NZ_CP042582_1_3188531_3191548 or NZ_CP042582_1_3371268_3372566 or NZ_CP042582_1_4186451_4185642 or NZ_CP042582_1_5790711_5787754 or NZ_CP042582_1_706085_702900

156. ATP phosphohydrolase (polar-amino-acid-importing) (rxn05151_c0), EC 3.6.3.21
   H2O [cytosol] + ATP [cytosol] + L-Lysine [extracellular space] -> Phosphate [cytosol] + H+ [cytosol] + ADP [cytosol] + L-Lysine [cytosol]
   Genes: NZ_CP042582_1_2758885_2758163 or NZ_CP042582_1_2762351_2761395 or NZ_CP042582_1_5447371_5448132

157. L-lysine transport out via proton antiport reversible (rxn05305_c0)
   L-Lysine [cytosol] + H+ [extracellular space] -> H+ [cytosol] + L-Lysine [extracellular space]
   Genes: NZ_CP042582_1_2901563_2902834 or NZ_CP042582_1_3221576_3220215

158. Lysine transporter (rxn08854_c0)
   L-Lysine [extracellular space] + H+ [extracellular space] <-> H+ [cytosol] + L-Lysine [cytosol]
   Genes: NZ_CP042582_1_2901563_2902834 or NZ_CP042582_1_3221576_3220215

159. ATP phosphohydrolase (polar-amino-acid-importing) (rxn05154_c0), EC 3.6.3.21, 3.A.1.3.-
   H2O [cytosol] + ATP [cytosol] + L-Arginine [extracellular space] -> Phosphate [cytosol] + H+ [cytosol] + ADP [cytosol] + L-Arginine [cytosol]
   Genes: NZ_CP042582_1_2758885_2758163 or NZ_CP042582_1_2762351_2761395 or NZ_CP042582_1_5447371_5448132

160. Arginine symporter (rxn05303_c0)
   L-Arginine [extracellular space] + H+ [extracellular space] <-> H+ [cytosol] + L-Arginine [cytosol]
   Genes: NZ_CP042582_1_2901563_2902834 or NZ_CP042582_1_3221576_3220215 or NZ_CP042582_1_825590_826804

161. L-arginine transport out via proton antiport (cytoplasm to periplasm) (rxn08154_c0)
   L-Arginine [cytosol] + H+ [extracellular space] -> H+ [cytosol] + L-Arginine [extracellular space]
   Genes: NZ_CP042582_1_2901563_2902834 or NZ_CP042582_1_3221576_3220215 or NZ_CP042582_1_825590_826804

162. ATP phosphohydrolase (polar-amino-acid-importing) (rxn05155_c0), EC 3.6.3.21, 7.4.2.1
   H2O [cytosol] + ATP [cytosol] + L-Glutamine [extracellular space] -> Phosphate [cytosol] + H+ [cytosol] + ADP [cytosol] + L-Glutamine [cytosol]
   Genes: NZ_CP042582_1_2758885_2758163 or NZ_CP042582_1_2762345_2761395 or NZ_CP042582_1_5447362_5448126 or NZ_CP042582_1_770353_771099

163. Na+ Glutamine symporter (rxn05216_c0)
   L-Glutamine [extracellular space] + Na+ [extracellular space] <-> L-Glutamine [cytosol] + Na+ [cytosol]
   Genes: NZ_CP042582_1_5487340_5486144

164. L-glutamine reversible transport via proton symport (rxn09678_c0)
   L-Glutamine [extracellular space] + H+ [extracellular space] <-> H+ [cytosol] + L-Glutamine [cytosol]
   Genes: NZ_CP042582_1_5487340_5486144

165. L-glutamine transport in via proton antiport (vacuolar) (rxn13301_c0)
   L-Glutamine [cytosol] + H+ [extracellular space] -> H+ [cytosol] + L-Glutamine [extracellular space]
   Genes: NZ_CP042582_1_5487340_5486144

166. ornithine transport via ABC system (rxn05156_c0), EC 3.6.3.21
   H2O [cytosol] + ATP [cytosol] + Ornithine [extracellular space] -> Phosphate [cytosol] + H+ [cytosol] + ADP [cytosol] + Ornithine [cytosol]
   Genes: NZ_CP042582_1_2762351_2761395 or NZ_CP042582_1_5447371_5448132

167. Arginine permease (rxn05628_c0)
   Ornithine [extracellular space] + H+ [extracellular space] <-> H+ [cytosol] + Ornithine [cytosol]
   Genes: NZ_CP042582_1_3221576_3220215

168. ornithine mitochondrial transport via proton antiport (rxn09731_c0)
   Ornithine [cytosol] + H+ [extracellular space] -> H+ [cytosol] + Ornithine [extracellular space]
   Genes: NZ_CP042582_1_3221576_3220215

169. monosaccharide-transporting ATPase (rxn05160_c0), EC 3.6.3.17
   H2O [cytosol] + ATP [cytosol] + D-Ribose [extracellular space] -> Phosphate [cytosol] + H+ [cytosol] + ADP [cytosol] + D-Ribose [cytosol]
   Genes: NZ_CP042582_1_107818_106325 or NZ_CP042582_1_627353_628849 or NZ_CP042582_1_747151_745694

170. D-ribose transport out via ABC system (rxn05644_c0), EC 3.A.1.2.-
   H2O [cytosol] + ATP [cytosol] + D-Ribose [cytosol] -> Phosphate [cytosol] + H+ [cytosol] + ADP [cytosol] + D-Ribose [extracellular space]
   Genes: NZ_CP042582_1_107818_106325 or NZ_CP042582_1_627353_628849 or NZ_CP042582_1_747151_745694

171. putrescine transport via ABC system (rxn05163_c0), EC 3.6.3.31
   H2O [cytosol] + ATP [cytosol] + Putrescine [extracellular space] -> Phosphate [cytosol] + H+ [cytosol] + Putrescine [cytosol] + ADP [cytosol]
   Genes: NZ_CP042582_1_3145318_3144257 or NZ_CP042582_1_3529646_3528624 or NZ_CP042582_1_4120733_4121842 or NZ_CP042582_1_4827280_4828335

172. putrescine transport in via proton antiport, irreversible (rxn13392_c0)
   Putrescine [cytosol] + H+ [extracellular space] -> H+ [cytosol] + Putrescine [extracellular space]
   Genes: NZ_CP042582_1_3221576_3220215

173. Transport of putrescine, extracellular (rxn05687_c0)
   Putrescine [extracellular space] + H+ [extracellular space] -> H+ [cytosol] + Putrescine [cytosol]
   Genes: NZ_CP042582_1_3221576_3220215

174. ATP phosphohydrolase (polar-amino-acid-importing) (rxn05164_c0), EC 3.6.3.21
   H2O [cytosol] + ATP [cytosol] + L-Histidine [extracellular space] -> Phosphate [cytosol] + H+ [cytosol] + ADP [cytosol] + L-Histidine [cytosol]
   Genes: NZ_CP042582_1_121697_122449 or NZ_CP042582_1_2758885_2758163 or NZ_CP042582_1_2762351_2761395 or NZ_CP042582_1_2921541_2920756 or NZ_CP042582_1_3288355_3289383 or NZ_CP042582_1_5447371_5448132

175. HISt2 (rxn05299_c0)
   L-Histidine [extracellular space] + H+ [extracellular space] <-> H+ [cytosol] + L-Histidine [cytosol]
   Genes: NZ_CP042582_1_2901563_2902834 or NZ_CP042582_1_3221576_3220215

176. L-histidine transport in via proton antiport (vacuolar) (rxn13314_c0)
   L-Histidine [cytosol] + H+ [extracellular space] -> H+ [cytosol] + L-Histidine [extracellular space]
   Genes: NZ_CP042582_1_2901563_2902834 or NZ_CP042582_1_3221576_3220215

177. Cobalt-ABC transport (rxn05166_c0)
   H2O [cytosol] + ATP [cytosol] + Co2+ [extracellular space] -> Phosphate [cytosol] + H+ [cytosol] + ADP [cytosol] + Co2+ [cytosol]
   Genes: NZ_CP042582_1_4768187_4766400 or NZ_CP042582_1_5731891_5730140

178. Cobalt (Co+2) ABC transporter (periplasm) (rxn08239_c0)
   H2O [cytosol] + ATP [cytosol] + Co2+ [cytosol] -> Phosphate [cytosol] + H+ [cytosol] + ADP [cytosol] + Co2+ [extracellular space]
   Genes: NZ_CP042582_1_4768187_4766400 or NZ_CP042582_1_5731891_5730140

179. cobalt (Co+2) transport out via proton antiport (periplasm) (rxn08240_c0)
   Co2+ [cytosol] + 2 H+ [extracellular space] <-> 2 H+ [cytosol] + Co2+ [extracellular space]
   Genes: NZ_CP042582_1_3132426_3129355 or NZ_CP042582_1_3188531_3191548 or NZ_CP042582_1_3371265_3372563 or NZ_CP042582_1_4186451_4185642 or NZ_CP042582_1_5790711_5787754

180. L-arabinose transport via ABC system (rxn05173_c0)
   H2O [cytosol] + ATP [cytosol] + L-Arabinose [extracellular space] -> Phosphate [cytosol] + H+ [cytosol] + ADP [cytosol] + L-Arabinose [cytosol]
   Genes: NZ_CP042582_1_107818_106325 or NZ_CP042582_1_4565374_4564310 or NZ_CP042582_1_4811584_4810496 or NZ_CP042582_1_4856798_4857865 or NZ_CP042582_1_747133_745646

181. L-arabinose transport via proton symport (rxn05500_c0)
   L-Arabinose [extracellular space] + H+ [extracellular space] <-> H+ [cytosol] + L-Arabinose [cytosol]
   Genes: NZ_CP042582_1_1017584_1018744 or NZ_CP042582_1_2901563_2902834 or NZ_CP042582_1_3975779_3974538

182. L-arabinose transport via proton antiport (periplasm) (rxn08141_c0)
   L-Arabinose [cytosol] + H+ [extracellular space] -> H+ [cytosol] + L-Arabinose [extracellular space]
   Genes: NZ_CP042582_1_1017584_1018744 or NZ_CP042582_1_2901563_2902834 or NZ_CP042582_1_3975779_3974538

183. nickel transport via ABC system (rxn05174_c0), EC 3.6.3.24, 7.2.2.i
   H2O [cytosol] + ATP [cytosol] + Ni2+ [extracellular space] -> Phosphate [cytosol] + H+ [cytosol] + ADP [cytosol] + Ni2+ [cytosol]
   Genes: NZ_CP042582_1_1251154_1249571 or NZ_CP042582_1_4768187_4766400 or NZ_CP042582_1_4838098_4840662 or NZ_CP042582_1_517291_516212 or NZ_CP042582_1_5731891_5730140 or NZ_CP042582_1_70687_69287

184. Nickle (Ni+2) ABC transporter (periplasm) (rxn08989_c0)
   H2O [cytosol] + ATP [cytosol] + Ni2+ [cytosol] -> Phosphate [cytosol] + H+ [cytosol] + ADP [cytosol] + Ni2+ [extracellular space]
   Genes: NZ_CP042582_1_1251154_1249571 or NZ_CP042582_1_4768187_4766400 or NZ_CP042582_1_4838098_4840662 or NZ_CP042582_1_517291_516212 or NZ_CP042582_1_5731891_5730140 or NZ_CP042582_1_70687_69287

185. nickle (Ni+2) transport out via proton antiport (periplasm) (rxn08990_c0)
   Ni2+ [cytosol] + 2 H+ [extracellular space] <-> 2 H+ [cytosol] + Ni2+ [extracellular space]
   Genes: NZ_CP042582_1_3188651_3191599 or NZ_CP042582_1_3371268_3372566

186. ATP phosphohydrolase (polar-amino-acid-importing) (rxn05237_c0), EC 3.6.3.21
   H2O [cytosol] + ATP [cytosol] + L-Cysteine [extracellular space] -> Phosphate [cytosol] + H+ [cytosol] + ADP [cytosol] + L-Cysteine [cytosol]
   Genes: NZ_CP042582_1_469308_467383 or NZ_CP042582_1_770350_771096

187. L-cysteine export via ABC system (cytoplasm to periplasm) (rxn08280_c0)
   H2O [cytosol] + ATP [cytosol] + L-Cysteine [cytosol] -> Phosphate [cytosol] + H+ [cytosol] + ADP [cytosol] + L-Cysteine [extracellular space]
   Genes: NZ_CP042582_1_469308_467383 or NZ_CP042582_1_770350_771096

188. L-cysteine reversible transport via proton symport (rxn09690_c0)
   H+ [extracellular space] + L-Cysteine [extracellular space] <-> H+ [cytosol] + L-Cysteine [cytosol]
   Genes: NZ_CP042582_1_2901548_2902954 or NZ_CP042582_1_706085_702900

189. calcium efflux  via ABC system (rxn05513_c0), EC 3.6.3.-, 3.6.3.8, 7.2.2.h
   H2O [cytosol] + ATP [cytosol] + Ca2+ [cytosol] -> Phosphate [cytosol] + H+ [cytosol] + ADP [cytosol] + Ca2+ [extracellular space]
   Genes: NZ_CP042582_1_3924038_3926068 or NZ_CP042582_1_5731891_5730140 or NZ_CP042582_1_658056_655657

190. calcium transport via ABC system (rxn10447_c0), EC 3.6.3.-
   H2O [cytosol] + ATP [cytosol] + Ca2+ [extracellular space] -> Phosphate [cytosol] + H+ [cytosol] + ADP [cytosol] + Ca2+ [cytosol]
   Genes: NZ_CP042582_1_3924038_3926068 or NZ_CP042582_1_5731891_5730140 or NZ_CP042582_1_658056_655657

191. Cadmium-translocating P-type ATPase (rxn05516_c0), EC 3.6.3.3, 3.6.3.46, 3.A.3.-.-
   H2O [cytosol] + ATP [cytosol] + Cd2+ [cytosol] -> Phosphate [cytosol] + H+ [cytosol] + ADP [cytosol] + Cd2+ [extracellular space]
   Genes: NZ_CP042582_1_1708178_1706007 or NZ_CP042582_1_4204697_4202616 or NZ_CP042582_1_5130982_5133183 or NZ_CP042582_1_5731948_5730140 or NZ_CP042582_1_658404_655765

192. cadmium (Cd+2) transport out via proton antiport (periplasm) (rxn08196_c0)
   H+ [extracellular space] + Cd2+ [cytosol] <-> H+ [cytosol] + Cd2+ [extracellular space]
   Genes: NZ_CP042582_1_3132426_3129355 or NZ_CP042582_1_3188531_3191548 or NZ_CP042582_1_3371265_3372563 or NZ_CP042582_1_4186451_4185642 or NZ_CP042582_1_5790711_5787754

193. cadmium transport in via ABC system (rxn10453_c0)
   H2O [cytosol] + ATP [cytosol] + Cd2+ [extracellular space] -> Phosphate [cytosol] + H+ [cytosol] + ADP [cytosol] + Cd2+ [cytosol]
   Genes: NZ_CP042582_1_1708178_1706007 or NZ_CP042582_1_4204697_4202616 or NZ_CP042582_1_5130982_5133183 or NZ_CP042582_1_5731948_5730140 or NZ_CP042582_1_658404_655765

194. chromate transport out via proton antiport (rxn05526_c0), EC 2.A.51.-.-
   H+ [extracellular space] + chromate [cytosol] -> H+ [cytosol] + chromate [extracellular space]
   Genes: NZ_CP042582_1_3560435_3559377

195. chromate transport in/out via proton symport (rxn13686_c0)
   H+ [extracellular space] + chromate [extracellular space] <-> H+ [cytosol] + chromate [cytosol]
   Genes: NZ_CP042582_1_3560435_3559377

196. Copper-transporting ATPase (rxn05528_c0), EC 3.6.3.-, 3.6.3.4, 3.A.3.-.-
   H2O [cytosol] + ATP [cytosol] + Cu2+ [cytosol] -> Phosphate [cytosol] + H+ [cytosol] + ADP [cytosol] + Cu2+ [extracellular space]
   Genes: NZ_CP042582_1_1708178_1706007 or NZ_CP042582_1_4204742_4202610 or NZ_CP042582_1_5731891_5730140 or NZ_CP042582_1_757350_759518

197. copper transport out via proton antiport (rxn08275_c0)
   H+ [extracellular space] + Cu2+ [cytosol] <-> H+ [cytosol] + Cu2+ [extracellular space]
   Genes: NZ_CP042582_1_2157287_2160379 or NZ_CP042582_1_3188651_3191599 or NZ_CP042582_1_3371265_3372563 or NZ_CP042582_1_5790711_5787754 or NZ_CP042582_1_706085_702900

198. Copper transport via ABC system (rxn10481_c0)
   H2O [cytosol] + ATP [cytosol] + Cu2+ [extracellular space] -> Phosphate [cytosol] + H+ [cytosol] + ADP [cytosol] + Cu2+ [cytosol]
   Genes: NZ_CP042582_1_1708178_1706007 or NZ_CP042582_1_4204742_4202610 or NZ_CP042582_1_5731891_5730140 or NZ_CP042582_1_757350_759518

199. formate transport in via proton symport (rxn05559_c0)
   H+ [extracellular space] + Formate [extracellular space] <-> H+ [cytosol] + Formate [cytosol]
   Genes: NZ_CP042582_1_207993_205900

200. formate transport out via proton antiport (rxn10860_c0)
   Formate [cytosol] + H+ [extracellular space] -> H+ [cytosol] + Formate [extracellular space]
   Genes: NZ_CP042582_1_207993_205900

201. oxalate formate antiporter (rxn27362_c0)
   Formate [cytosol] + H+ [extracellular space] + Oxalate [extracellular space] <-> H+ [cytosol] + Oxalate [cytosol] + Formate [extracellular space]
   Genes: NZ_CP042582_1_207993_205900

202. Transport of succinate, extracellular (rxn05654_c0), EC 2.A.56.-.-
   2 H+ [extracellular space] + Succinate [extracellular space] <-> 2 H+ [cytosol] + Succinate [cytosol]
   Genes: NZ_CP042582_1_2650091_2652076 or NZ_CP042582_1_3446879_3448123

203. succinate transport out via proton antiport (periplasm) (rxn09270_c0)
   Succinate [cytosol] + H+ [extracellular space] -> H+ [cytosol] + Succinate [extracellular space]
   Genes: NZ_CP042582_1_2650091_2652076 or NZ_CP042582_1_3446879_3448123

204. Succinate transport via ABC system (rxn10138_c0)
   H2O [cytosol] + ATP [cytosol] + Succinate [extracellular space] -> Phosphate [cytosol] + H+ [cytosol] + ADP [cytosol] + Succinate [cytosol]
   Genes: NZ_CP042582_1_5247734_5245953